Organism: Gordonia polyisoprenivorans VH2. Proteins placed by automatic annotation (unreviewed entries).

Sub-pathway: NH(3) and pyruvate from L-alanine
Step 1 of 1: alanine dehydrogenase (EC 1.4.1.1). Genes: ald (GPOL_c20630, H6MYW1)
  L-alanine + NAD(+) + H2O = pyruvate + NH4(+) + NADH + H(+) [RHEA:18405]

Pathway: L-alanine degradation via dehydrogenase pathway (amino-acid degradation) in Gordonia polyisoprenivorans VH2.
